One subsystem of Lelliottia_amnigena_S10_bc10__testmultiplegenomes_RAST_fbamodel_SEED_model (TheMEMOLab/SalmonMicrobialGenomeAtlas_SMGA), a genome-scale metabolic model of Lelliottia amnigena: 6 reactions and 7 genes.
The model file names no subsystems; reactions are grouped by the subsystem or pathway that their identifiers have in BiGG, VMH, KEGG or MetaCyc, so a group may be only a fragment of its pathway.

1. adenylyltransferase and sulfurtransferase MOCS3, EC 2.7.7.80
   PPi + Carboxyadenylated-MPT-synthases => ATP + MPT Synthases  (cytosol_0)
   Genes: Lelliottia_amnigena_S10_bc10__testmultiplegenomes.RAST.CDS.4378

2. thiocarboxylated molybdopterin synthase cyclic pyranopterin monophosphate sulfurtransferase, EC 2.8.1.12
   Molybdopterin + 2 MPT Synthases => H2O + 8-amino-2,12,12-trihydroxy-4,4a,5a,6,9,10,11,11a,12,12a-decahydro-[1,3,2]dioxaphosphinino[4',5':5,6]pyrano[3,2-g]pteridine 2-oxide + 2 Thiocarboxylated-MPT-synthases  (cytosol_0)
   Genes: Lelliottia_amnigena_S10_bc10__testmultiplegenomes.RAST.CDS.4321

3. rxn45996_c0, EC 4.6.1.17
   H2O + (8S)-3',8-cyclo-7,8-dihydroguanosine 5'-triphosphate <=> PPi + 8-amino-2,12,12-trihydroxy-4,4a,5a,6,9,10,11,11a,12,12a-decahydro-[1,3,2]dioxaphosphinino[4',5':5,6]pyrano[3,2-g]pteridine 2-oxide  (cytosol_0)
   Genes: Lelliottia_amnigena_S10_bc10__testmultiplegenomes.RAST.CDS.4319

4. rxn45425_c0, EC 4.1.99.22
   S-Adenosyl-L-methionine + GTP + A(H2) <=> L-Methionine + H+ + 5'-Deoxyadenosine + an oxidized electron carrier + (8S)-3',8-cyclo-7,8-dihydroguanosine 5'-triphosphate  (cytosol_0)
   Genes: Lelliottia_amnigena_S10_bc10__testmultiplegenomes.RAST.CDS.4317

5. ATP:molybdopterin adenylyltransferase, EC 2.7.7.75
   ATP + Molybdopterin <=> PPi + 5'-O-{[({[(5aR,8R,9aR)-2-amino-4-oxo-6-sulfanyl-7-sulfido-3,5,5a,8,9a,10-hexahydro-4H-pyrano[3,2-g]pteridin-8-yl]methoxy}phosphinato)oxy]phosphinato}adenosine  (cytosol_0)
   Genes: Lelliottia_amnigena_S10_bc10__testmultiplegenomes.RAST.CDS.3552

6. adenylyl molybdopterin molybdate molybdate transferase AMP forming, EC 2.10.1.1
   H+ + Molybdate + 5'-O-{[({[(5aR,8R,9aR)-2-amino-4-oxo-6-sulfanyl-7-sulfido-3,5,5a,8,9a,10-hexahydro-4H-pyrano[3,2-g]pteridin-8-yl]methoxy}phosphinato)oxy]phosphinato}adenosine => H2O + AMP + Mo-molybdopterin  (cytosol_0)
   Genes: Lelliottia_amnigena_S10_bc10__testmultiplegenomes.RAST.CDS.4379 or Lelliottia_amnigena_S10_bc10__testmultiplegenomes.RAST.CDS.4380

Subsystem: molybdenum cofactor biosynthesis